EXC-STARCH-N27 in Candidatus Gallimonas intestinavium
Subsystem of SRR22360817_bin.21 (ParkinsonLab/Chicken_microbiome), a genome-scale metabolic model of Candidatus Gallimonas intestinavium. It holds 7 reactions and 5 genes.

- H2O [cytosol] + ATP [cytosol] + Amylotriose [extracellular space] -> H+ [cytosol] + ADP [cytosol] + Phosphate [cytosol] + Amylotriose [cytosol]. ATP phosphohydrolase (disaccharide-importing) (EC 3.6.3.18, 7.5.2.2), encoded by k141_118345_7808_6813 or k141_162602_4832_3717.
- Starch <-> Dextrin in the cytosol. alpha-amylase (EC 3.2.1.1), encoded by k141_140262_27926_29401 or k141_171063_2725_4044.
- 6 H2O + Maltotridecaose-e0 -> D-Glucose + 6 Maltose in the extracellular space. alpha or beta glcosidase (acting on maltotridecaose) (EC 3.2.1.1), encoded by k141_140262_27926_29401 or k141_171063_2725_4044.
- H2O [cytosol] + ATP [cytosol] + Maltose [extracellular space] -> H+ [cytosol] + Maltose [cytosol] + ADP [cytosol] + Phosphate [cytosol]. Maltose-ABC transport (EC 3.6.3.18, 3.6.3.19, 3.A.1.1.-), encoded by k141_118345_7808_6825.
- 3 H2O + Maltooctaose-e0 -> 4 Maltose in the extracellular space. alpha or beta glcosidase (acting on maltooctaose) (EC 3.2.1.1), encoded by k141_140262_27926_29401 or k141_171063_2725_4044.
- 2 H2O + Maltohexaose-e0 -> 3 Maltose in the extracellular space. alpha or beta glcosidase (acting on maltohexose) (EC 3.2.1.1), encoded by k141_140262_27926_29401 or k141_171063_2725_4044.
- 5 H2O + Maltoundecaose-e0 -> D-Glucose + 5 Maltose in the extracellular space. alpha or beta glcosidase (acting on maltoundecaose) (EC 3.2.1.1), encoded by k141_140262_27926_29401 or k141_171063_2725_4044.

Genes: k141_118345_7808_6825, k141_118345_7808_6813, k141_162602_4832_3717, k141_140262_27926_29401, k141_171063_2725_4044